RNA processing > organelle machinery > pre-mRNA splicing > mitochondrial RNA splicing > group-II intron splicing > splicing factor (MISF68)
Aquilegia oxysepala, MapMan bin assignment (PLAZA 5.0)

Identifier: 16.11.4.2.1.11
Parent bin: RNA processing > organelle machinery > pre-mRNA splicing > mitochondrial RNA splicing > group-II intron splicing

Genes assigned to this bin (1):
- Aqoxy7G01745
